Coenzyme F0 biosynthesis in Chlorella variabilis

Class: Cofactor biosynthesis. Proteins placed by automatic annotation (unreviewed entries).

Member: 7,8-didemethyl-8-hydroxy-5-deazariboflavin synthase (EC 4.3.1.32). Genes: CHLNCDRAFT_134689 (E1ZGJ0)
  5-amino-5-(4-hydroxybenzyl)-6-(D-ribitylimino)-5,6-dihydrouracil + S-adenosyl-L-methionine = 7,8-didemethyl-8-hydroxy-5-deazariboflavin + 5'-deoxyadenosine + L-methionine + NH4(+) + H(+) [RHEA:55204]
